Peptidyl-diphthamide biosynthesis in Pneumocystis murina B123

Class: Protein modification. Proteins placed by automatic annotation (unreviewed entries).

Member: 2-(3-amino-3-carboxypropyl)histidine synthase (EC 2.5.1.108). Genes: PNEG_03037 (M7NMV2)
  L-histidyl-[translation elongation factor 2] + S-adenosyl-L-methionine = 2-[(3S)-amino-3-carboxypropyl]-L-histidyl-[translation elongation factor 2] + S-methyl-5'-thioadenosine + H(+) [RHEA:36783]
Member: diphthine methyl ester synthase (EC 2.1.1.314). Genes: PNEG_02196 (M7NLR9)
  2-[(3S)-amino-3-carboxypropyl]-L-histidyl-[translation elongation factor 2] + 4 S-adenosyl-L-methionine = diphthine methyl ester-[translation elongation factor 2] + 4 S-adenosyl-L-homocysteine + 3 H(+) [RHEA:42652]
Member. Genes: PNEG_01660 (M7PHG8)
  2 [3Fe-4S](0)-[protein] + 2 Fe(2+)-[Dph3] + NADH = 2 [4Fe-4S](1+)-[protein] + 2 [Dph3] + NAD(+) + H(+) [RHEA:71239]
  [3Fe-4S](1+)-[protein] + Fe(2+)-[Dph3] = [3Fe-4S](0)-[protein] + Fe(3+)-[Dph3] [RHEA:71235]
Other members. Genes: PNEG_02309 (M7NL27)
